Organism: Paracandidimonas soli. Proteins placed by automatic annotation (unreviewed entries).

Sub-pathway: D-alanine from L-alanine
Step 1 of 1: alanine racemase (EC 5.1.1.1). Genes: EV686_10114 (A0A4V2VSJ8)
  L-alanine = D-alanine [RHEA:20249]

Pathway: D-alanine biosynthesis (amino-acid biosynthesis) in Paracandidimonas soli.
